Fluorobenzoate degradation - Plantibacter sp. PA-3-X8
KEGG pathway plap00364
Organism: Plantibacter sp. PA-3-X8 (Prokaryotes > Bacteria > Actinomycetota > Plantibacter)
Genes are placed on KEGG's reference pathway by orthology. The organism may not use every step.
Only part of this genome's gene assignments is listed here.
Class: Metabolism > Xenobiotics biodegradation and metabolism

## Reactions
* 5-Fluoromuconolactone => 2-Maleylacetate. 5-Fluoromuconolactone + H2O <=> 2-Maleylacetate + Hydrofluoric acid (R08120, EC 3.1.1.45). Catalysed by carboxymethylenebutenolidase: EAO79_04680.
* 4-Fluoromuconolactone => 2-Maleylacetate. 4-Fluoromuconolactone + H2O <=> 2-Maleylacetate + Hydrofluoric acid (R08121, EC 3.1.1.45). Catalysed by carboxymethylenebutenolidase: EAO79_04680.
